EMBL GEMs Vagococcus teuberi DSM 21459: Fatty Acid Metabolism
Organism: Vagococcus teuberi DSM 21459
3 reactions.
The model file names no subsystems; reactions are grouped by the subsystem or pathway that their identifiers have in BiGG, VMH, KEGG or MetaCyc, so a group may be only a fragment of its pathway.

- H+ + Nicotinamide adenine dinucleotide phosphate - reduced + O2 + Palmitoyl-CoA (n-C16:0CoA) → 2 H2O + Hexadecenoyl-CoA (n-C16:1CoA) + Nicotinamide adenine dinucleotide phosphate in the cytosol. Palmitoyl CoA desaturase  n C160CoA   n C161CoA (EC 1.14.19.1), no gene assigned.
- ATP + 7 Coenzyme A + 6 Flavin adenine dinucleotide oxidized + 6 H2O + 6 Nicotinamide adenine dinucleotide + Tetradecanoate (n-C14:0) → 7 Acetyl-CoA + AMP + 6 Flavin adenine dinucleotide reduced + 6 H+ + 6 Nicotinamide adenine dinucleotide - reduced + Diphosphate in the cytosol. Fatty acid oxidation (tetradecanoate), no gene assigned.
- 3 H+ + Malonyl-CoA + 2 Nicotinamide adenine dinucleotide phosphate - reduced + Octadecanoate (n-C18:0) → CO2 + Coenzyme A + H2O + 2 Nicotinamide adenine dinucleotide phosphate + Arachidic acid in the cytosol. FAS200, no gene assigned.